Arabidopsis thaliana (part 1 of 3)
==================================

Carbohydrate-active enzymes of this genome, by CAZy family (locus or protein name [GenBank protein]).
Taxonomy ID: 3702
Lineage: cellular organisms; Eukaryota; Viridiplantae; Streptophyta; Streptophytina; Embryophyta; Tracheophyta; Euphyllophyta; Spermatophyta; Magnoliopsida; Mesangiospermae; eudicotyledons; Gunneridae; Pentapetalae; rosids; malvids; Brassicales; Brassicaceae; Camelineae; Arabidopsis
Glycoside Hydrolases (GH) in 426 proteins; GlycosylTransferases (GT) in 525 proteins; Polysaccharide Lyases (PL) in 33 proteins; Carbohydrate Esterases (CE) in 88 proteins; Auxiliary Activitys (AA) in 60 proteins; Carbohydrate-Binding Modules (CBM) in 146 proteins

GH1
  TAIR12_TAIR12_AT5G16580 (Bglu2) (fragment) [CAO7052496.1]
  TAIR12_TAIR12_AT2G44470 (Bglu29) [CAO7038718.1]
  TAIR12_TAIR12_AT3G62750 (Bglu8) [CAO7045464.1]
  TAIR12_TAIR12_AT3G21370 (Bglu19) [CAO7041804.1]
  TAIR12_TAIR12_AT1G66280 (Bglu22) [CAO7032273.1]
  TAIR12_TAIR12_AT5G24550 (Bglu32) [CAO7053414.1]
  TAIR12_TAIR12_AT5G26000 (Tgg1) [CAO7053581.1]
  TAIR12_TAIR12_AT2G25630 (Bglu14) [CAO7036321.1]
  TAIR12_TAIR12_AT3G06510 (Sfr2) [CAO7039908.1]
  TAIR12_TAIR12_AT2G44480 (Bglu17) [CAO7038720.1]
  TAIR12_TAIR12_AT5G54570 (Bglu41) [CAO7056490.1]
  TAIR12_TAIR12_AT1G02850 (Bglu11) [CAO7025830.1]
  TAIR12_TAIR12_AT3G60120 (Bglu27) [CAO7045133.1]
  TAIR12_TAIR12_AT1G75940 (Ata27) [CAO7033484.1]
  TAIR12_TAIR12_AT2G32860 (Bglu33) [CAO7037226.1]
  TAIR12_TAIR12_AT1G61820 (Bglu46) [CAO7031729.1]
  TAIR12_TAIR12_AT3G60130 (Bglu16) [CAO7045134.1]
  TAIR12_TAIR12_AT5G44640 (Bglu13) [CAO7055196.1]
  TAIR12_TAIR12_AT2G44450 (Bglu15) [CAO7038716.1]
  TAIR12_TAIR12_AT1G26560 (Bglu40) [CAO7028729.1]
  TAIR12_TAIR12_AT3G18070 (Bglu43) [CAO7041359.1]
  TAIR12_TAIR12_AT1G61810 (Bglu45) [CAO7031728.1]
  TAIR12_TAIR12_AT1G60260 (Bglu5) (fragment) [CAO7031513.1]
  TAIR12_TAIR12_AT1G60090 (Bglu4) [CAO7031495.1]
  TAIR12_TAIR12_AT1G52400 (Bglu18) [CAO7030704.1]
  TAIR12_TAIR12_AT3G09260 (Pyk10) [CAO7040206.1]
  TAIR12_TAIR12_AT1G60270 (Bglu6) (fragment) [CAO7031515.1]
  TAIR12_TAIR12_AT4G21760 (Bglu47) [CAO7048184.1]
  TAIR12_TAIR12_AT5G36890 (Bglu42) [CAO7054192.1]
  TAIR12_TAIR12_AT4G27820 (Bglu9) [CAO7048985.1]
  TAIR12_TAIR12_AT2G44490 [CAO7038721.1]
  TAIR12_TAIR12_AT1G45191 (Bglu1) [CAO7030051.1]
  TAIR12_TAIR12_AT4G27830 (Bglu10) [CAO7048987.1]
  TAIR12_TAIR12_AT3G60140 (Din2) [CAO7045135.1]
  TAIR12_TAIR12_AT4G22100 (Bglu3) [CAO7048225.1]
  TAIR12_TAIR12_AT5G28510 (Bglu24) [CAO7053861.1]
  TAIR12_TAIR12_AT3G62740 (Bglu7) [CAO7045463.1]
  TAIR12_TAIR12_AT2G44460 (Bglu28) [CAO7038717.1]
  TAIR12_TAIR12_AT5G42260 (Bglu12) [CAO7054864.1]
  TAIR12_TAIR12_AT1G51490 (Bglu36) (fragment) [CAO7030586.1]
  TAIR12_TAIR12_AT3G03640 (Bglu25) [CAO7039530.1]
  TAIR12_TAIR12_AT1G47600 (Bglu34) [CAO7030137.1]
  TAIR12_TAIR12_AT5G24540 (Bglu31) [CAO7053413.1]
  TAIR12_TAIR12_AT1G51470 (Bglu35) [CAO7030583.1]
  TAIR12_TAIR12_AT5G25980 (Tgg2) [CAO7053579.1]
  TAIR12_TAIR12_AT1G66270 (Bglu21) [CAO7032272.1]
  TAIR12_TAIR12_AT3G18080 (Bglu44) [CAO7041365.1]
GH2
  TAIR12_TAIR12_AT3G54440 [CAO7044412.1]
  TAIR12_TAIR12_AT1G09010 [CAO7026645.1]
GH3
  TAIR12_TAIR12_AT3G47010 [CAO7043518.1]
  TAIR12_TAIR12_AT3G62710 [CAO7045460.1]
  TAIR12_TAIR12_AT3G47000 [CAO7043516.1]
  TAIR12_TAIR12_AT5G49360 (Bxl1) [CAO7055831.1]
  TAIR12_TAIR12_AT3G47050 [CAO7043522.1]
  TAIR12_TAIR12_AT5G20940 [CAO7053045.1]
  TAIR12_TAIR12_AT5G04885 (Bglc3) [CAO7051080.1]
  TAIR12_TAIR12_AT5G20950 (Bglc1) [CAO7053046.1]
  TAIR12_TAIR12_AT5G64570 (Xyl4) [CAO7057758.1]
  TAIR12_TAIR12_AT1G78060 [CAO7033773.1]
  TAIR12_TAIR12_AT5G09700 (fragment) [CAO7051669.1]
  TAIR12_TAIR12_AT5G10560 (Bxl6) [CAO7051788.1]
  TAIR12_TAIR12_AT5G09730 (Bxl3) [CAO7051673.1]
  TAIR12_TAIR12_AT3G19620 [CAO7041568.1]
  TAIR12_TAIR12_AT1G02640 (Bxl2) [CAO7025805.1]
  TAIR12_TAIR12_AT3G47040 [CAO7043521.1]
GH5
  TAIR12_TAIR12_AT3G10900 [CAO7040411.1]
  TAIR12_TAIR12_AT2G20680 (Man5-2) [CAO7035710.1]
  TAIR12_TAIR12_AT3G26130 [CAO7042417.1]
  TAIR12_TAIR12_AT5G01930 (Man6) [CAO7050699.1]
  TAIR12_TAIR12_AT1G02310 (Man1) [CAO7025769.1]
  TAIR12_TAIR12_AT1G13130 [CAO7027181.1]
  TAIR12_TAIR12_AT4G28320 (Man5) [CAO7049047.1]
  TAIR12_TAIR12_AT3G10890 (Man3) [CAO7040410.1]
  TAIR12_TAIR12_AT5G17500 [CAO7052607.1]
  TAIR12_TAIR12_AT5G66460 (Man7) (fragment) [CAO7058025.1]
  TAIR12_TAIR12_AT5G16700 [CAO7052509.1]
  TAIR12_TAIR12_AT3G26140 [CAO7042418.1]
GH9
  TAIR12_TAIR12_AT3G42153 (fragment) [CAO7043028.1]
  TAIR12_TAIR12_AT3G43860 (Gh9a4) [CAO7043155.1]
  TAIR12_TAIR12_AT1G23210 (Gh9b6) [CAO7028409.1]
  TAIR12_TAIR12_AT3G42155 (fragment) [CAO7043029.1]
  TAIR12_TAIR12_AT1G02800 (Cel2) [CAO7025821.1]
  TAIR12_TAIR12_AT4G39010 (Gh9b18) [CAO7050428.1]
  TAIR12_TAIR12_AT4G38990 (Gh9b16) [CAO7050426.1]
  TAIR12_TAIR12_AT2G44560 (Gh9b11) [CAO7038730.1]
  TAIR12_TAIR12_AT1G22880 (Cel5) [CAO7028357.1]
  TAIR12_TAIR12_AT5G49720 (Gh9a1) [CAO7055875.1]
  TAIR12_TAIR12_AT4G09740 (Gh9b14) [CAO7046535.1]
  TAIR12_TAIR12_AT4G23560 (Gh9b15) [CAO7048431.1]
  TAIR12_TAIR12_AT2G32990 (Gh9b8) [CAO7037243.1]
  TAIR12_TAIR12_AT1G65610 (Kor2) [CAO7032197.1]
  TAIR12_TAIR12_AT4G02290 (Gh9b13) [CAO7045884.1]
  TAIR12_TAIR12_AT1G75680 (Gh9b7) [CAO7033451.1]
  TAIR12_TAIR12_AT2G44540 (Gh9b9) [CAO7038728.1]
  TAIR12_TAIR12_AT1G71380 (Cel3) [CAO7032936.1]
  TAIR12_TAIR12_AT2G44570 (Gh9b12) [CAO7038732.1]
  TAIR12_TAIR12_AT4G39000 (Gh9b17) [CAO7050427.1]
  TAIR12_TAIR12_AT4G24260 (Gh9a3) [CAO7048527.1]
  TAIR12_TAIR12_AT1G70710 (Gh9b1) [CAO7032850.1]
  TAIR12_TAIR12_AT2G44550 (Gh9b10) [CAO7038729.1]
  TAIR12_TAIR12_AT1G19940 (Gh9b5) [CAO7028013.1]
GH9+CBM49
  TAIR12_TAIR12_AT4G11050 (Gh9c3) [CAO7046693.1]
  TAIR12_TAIR12_AT1G64390 (Gh9c2) [CAO7032047.1]
  TAIR12_TAIR12_AT1G48930 (Gh9c1) [CAO7030293.1]
GH10
  TAIR12_TAIR12_AT4G33810 (Gh10) [CAO7049802.1]
  TAIR12_TAIR12_AT4G38300 (fragment) [CAO7050343.1]
  TAIR12_TAIR12_AT4G33820 [CAO7049803.1]
  TAIR12_TAIR12_AT2G14690 (Xyn4) [CAO7035014.1]
GH13
  TAIR12_TAIR12_AT4G25000 (Amy1) [CAO7048623.1]
  TAIR12_TAIR12_AT1G76130 (Amy2) [CAO7033504.1]
GH14
  TAIR12_TAIR12_AT5G18670 (Bmy3) [CAO7052761.1]
  TAIR12_TAIR12_AT4G15210 [CAO7047266.1]
  TAIR12_TAIR12_AT5G55700 [CAO7056629.1]
  TAIR12_TAIR12_AT2G45880 [CAO7038884.1]
  TAIR12_TAIR12_AT2G32290 [CAO7037152.1]
  TAIR12_TAIR12_AT5G45300 [CAO7055280.1]
  TAIR12_TAIR12_AT4G00490 [CAO7045631.1]
  TAIR12_TAIR12_AT3G23920 [CAO7042142.1]
  TAIR12_TAIR12_AT4G17090 (Ct-bmY) [CAO7047551.1]
GH16
  TAIR12_TAIR12_AT2G06850 (Xth4) [CAO7034755.1]
  TAIR12_TAIR12_AT4G30280 (Xth18) [CAO7049322.1]
  TAIR12_TAIR12_AT3G48580 (Xth11) [CAO7043690.1]
  TAIR12_TAIR12_AT2G36870 (Xth32) [CAO7037731.1]
  TAIR12_TAIR12_AT5G57530 (Xth12) [CAO7056863.1]
  TAIR12_TAIR12_AT4G18990 (Xth29) [CAO7047803.1]
  TAIR12_TAIR12_AT1G14720 (Xth28) [CAO7027380.1]
  TAIR12_TAIR12_AT4G25820 (Xth14) [CAO7048733.1]
  TAIR12_TAIR12_AT1G10550 (Xth33) [CAO7026844.1]
  TAIR12_TAIR12_AT4G28850 (Xth26) [CAO7049130.1]
  TAIR12_TAIR12_AT5G57560 (Tch4) [CAO7056866.1]
  TAIR12_TAIR12_AT1G11545 (Xth8) [CAO7026998.1]
  TAIR12_TAIR12_AT4G25810 (Xtr6) [CAO7048732.1]
  TAIR12_TAIR12_AT4G30270 (Xth24) [CAO7049321.1]
  TAIR12_TAIR12_AT1G65310 (Xth17) [CAO7032160.1]
  TAIR12_TAIR12_AT2G18800 (Xth21) [CAO7035480.1]
  TAIR12_TAIR12_AT4G37800 (Xth7) [CAO7050281.1]
  TAIR12_TAIR12_AT5G48070 (Xth20) [CAO7055643.1]
  TAIR12_TAIR12_AT4G30290 (Xth19) [CAO7049323.1]
  TAIR12_TAIR12_AT2G01850 (Exgt-a3) [CAO7034272.1]
  TAIR12_TAIR12_AT3G23730 (Xth16) [CAO7042119.1]
  TAIR12_TAIR12_AT4G13090 (Xth2) [CAO7046963.1]
  TAIR12_TAIR12_AT5G65730 (Xth6) [CAO7057916.1]
  TAIR12_TAIR12_AT2G14620 (Xth10) [CAO7035002.1]
  TAIR12_TAIR12_AT4G14130 (Xth15) [CAO7047100.1]
  TAIR12_TAIR12_AT4G13080 (Xth1) [CAO7046962.1]
  TAIR12_TAIR12_AT4G03210 (Xth9) [CAO7046022.1]
  TAIR12_TAIR12_AT5G57540 (Xth13) [CAO7056864.1]
  TAIR12_TAIR12_AT1G32170 (Xth30) [CAO7029406.1]
  TAIR12_TAIR12_AT3G25050 (Xth3) [CAO7042285.1]
  TAIR12_TAIR12_AT5G13870 (Xth5) [CAO7052158.1]
  TAIR12_TAIR12_AT3G44990 (Xth31) [CAO7043291.1]
  TAIR12_TAIR12_AT5G57550 (Xth25) [CAO7056865.1]
GH17
  TAIR12_TAIR12_AT2G27500 (Bg14) [CAO7036561.1]
  TAIR12_TAIR12_AT1G77780 [CAO7033725.1]
  TAIR12_TAIR12_AT3G57260 (Pr2) [CAO7044785.1]
  TAIR12_TAIR12_AT5G20340 (Bg5) [CAO7052976.1]
  TAIR12_TAIR12_AT1G33220 [CAO7029513.1]
  TAIR12_TAIR12_AT1G32860 [CAO7029477.1]
  TAIR12_TAIR12_AT4G16260 [CAO7047420.1]
  TAIR12_TAIR12_AT1G77790 [CAO7033726.1]
  TAIR12_TAIR12_AT3G57270 (Bg1) [CAO7044786.1]
  TAIR12_TAIR12_AT3G15800 [CAO7041074.1]
  TAIR12_TAIR12_AT3G55780 [CAO7044599.1]
  TAIR12_TAIR12_AT5G20560 [CAO7053002.1]
  TAIR12_TAIR12_AT5G42100 (Bg_ppaP) [CAO7054841.1]
  TAIR12_TAIR12_AT5G20390 [CAO7052981.1]
  TAIR12_TAIR12_AT2G26600 [CAO7036444.1]
  TAIR12_TAIR12_AT4G18340 [CAO7047713.1]
  TAIR12_TAIR12_AT3G61810 [CAO7045363.1]
  TAIR12_TAIR12_AT5G42720 [CAO7054922.1]
  TAIR12_TAIR12_AT1G30080 [CAO7029145.1]
  TAIR12_TAIR12_AT5G20330 (Betag4) [CAO7052975.1]
  TAIR12_TAIR12_AT3G46570 [CAO7043462.1]
  TAIR12_TAIR12_AT3G57240 (Bg3) [CAO7044783.1]
GH17+CBM43
  TAIR12_TAIR12_AT1G66250 [CAO7032270.1]
  TAIR12_TAIR12_AT3G13560 [CAO7040775.1]
  TAIR12_TAIR12_AT5G18220 [CAO7052688.1]
  TAIR12_TAIR12_AT3G55430 [CAO7044543.1]
  TAIR12_TAIR12_AT5G55180 [CAO7056568.1]
  TAIR12_TAIR12_AT2G01630 [CAO7034237.1]
  TAIR12_TAIR12_AT2G05790 [CAO7034703.1]
  TAIR12_TAIR12_AT4G17180 (fragment) [CAO7047560.1]
  TAIR12_TAIR12_AT3G24330 [CAO7042195.1]
  TAIR12_TAIR12_AT3G07320 (fragment) [CAO7040020.1]
  TAIR12_TAIR12_AT4G26830 [CAO7048866.1]
  TAIR12_TAIR12_AT4G34480 [CAO7049900.1]
  TAIR12_TAIR12_AT5G58090 [CAO7056942.1]
  TAIR12_TAIR12_AT2G19440 (ZetH) [CAO7035546.1]
  TAIR12_TAIR12_AT2G16230 [CAO7035167.1]
  TAIR12_TAIR12_AT5G58480 [CAO7056993.1]
  TAIR12_TAIR12_AT3G04010 [CAO7039580.1]
  TAIR12_TAIR12_AT5G64790 [CAO7057784.1]
  TAIR12_TAIR12_AT4G31140 [CAO7049436.1]
  TAIR12_TAIR12_AT4G29360 [CAO7049195.1]
  TAIR12_TAIR12_AT5G24318 [CAO7053385.1]
  TAIR12_TAIR12_AT4G14080 (Mee48) [CAO7047092.1]
  TAIR12_TAIR12_AT5G20870 [CAO7053035.1]
  TAIR12_TAIR12_AT1G11820 (Pdbg4) [CAO7027033.1]
  TAIR12_TAIR12_AT5G56590 [CAO7056738.1]
  TAIR12_TAIR12_AT3G23770 [CAO7042123.1]
  TAIR12_TAIR12_AT1G64760 (ZeT) (fragment) [CAO7032089.1]
GH17+CBM43+CBM43
  TAIR12_TAIR12_AT2G39640 [CAO7038079.1]
GH18
  TAIR12_TAIR12_AT4G19760 [CAO7047910.1]
  TAIR12_TAIR12_AT4G19720 [CAO7047906.1]
  TAIR12_TAIR12_AT4G19730 [CAO7047907.1]
  TAIR12_TAIR12_AT4G19770 (fragment) [CAO7047911.1]
  TAIR12_TAIR12_AT5G24090 (ChiA) [CAO7053345.1]
  TAIR12_TAIR12_AT4G19750 [CAO7047909.1]
  TAIR12_TAIR12_AT4G19800 [CAO7047913.1]
  TAIR12_TAIR12_AT4G19810 (ChiC) [CAO7047914.1]
  TAIR12_TAIR12_AT4G19820 [CAO7047915.1]
  TAIR12_TAIR12_AT4G19740 (fragment) [CAO7047908.1]
GH19
  TAIR12_TAIR12_AT3G47540 [CAO7043568.1]
  TAIR12_TAIR12_AT1G05850 (Pom1) [CAO7026232.1]
  TAIR12_TAIR12_AT4G01700 [CAO7045802.1]
  TAIR12_TAIR12_AT1G02360 [CAO7025775.1]
  TAIR12_TAIR12_AT3G16920 (Ctl2) [CAO7041213.1]
GH20
  TAIR12_TAIR12_AT1G05590 (Hexo2) [CAO7026189.1]
  TAIR12_TAIR12_AT3G55260 (Hexo1) [CAO7044525.1]
  TAIR12_TAIR12_AT1G65590 (Hexo3) [CAO7032196.1]
GH27
  TAIR12_TAIR12_AT3G56310 (Agal3) [CAO7044664.1]
  TAIR12_TAIR12_AT3G26380 (ApsE) [CAO7042442.1]
  TAIR12_TAIR12_AT5G08380 (Agal1) [CAO7051543.1]
  TAIR12_TAIR12_AT5G08370 (Agal2) [CAO7051541.1]
GH28
  TAIR12_TAIR12_AT5G49215 (Pgf16) [CAO7055805.1]
  TAIR12_TAIR12_AT1G56710 (Pgl1) [CAO7031278.1]
  TAIR12_TAIR12_AT2G23900 (Pgf3) [CAO7036097.1]
  TAIR12_TAIR12_AT1G05650 [CAO7026199.1]
  TAIR12_TAIR12_AT3G06770 (Pgf4) [CAO7039949.1]
  TAIR12_TAIR12_AT3G48950 (Pgf7) [CAO7043740.1]
  TAIR12_TAIR12_AT1G17150 [CAO7027674.1]
  TAIR12_TAIR12_AT3G15720 [CAO7041064.1]
  TAIR12_TAIR12_AT1G43090 [CAO7029929.1]
  TAIR12_TAIR12_AT2G43860 [CAO7038647.1]
  TAIR12_TAIR12_AT5G44830 [CAO7055221.1]
  TAIR12_TAIR12_AT2G26620 [CAO7036447.1]
  TAIR12_TAIR12_AT3G07850 [CAO7040091.1]
  TAIR12_TAIR12_AT4G35670 [CAO7050040.1]
  TAIR12_TAIR12_AT5G41870 (Pgf15) [CAO7054818.1]
  TAIR12_TAIR12_AT1G19170 (Pgf1) [CAO7027922.1]
  TAIR12_TAIR12_AT4G18180 [CAO7047689.1]
  TAIR12_TAIR12_AT2G41850 (PgazaT) [CAO7038385.1]
  TAIR12_TAIR12_AT5G27530 [CAO7053747.1]
  TAIR12_TAIR12_AT2G33160 (NmA) [CAO7037259.1]
  TAIR12_TAIR12_AT5G17200 [CAO7052573.1]
  TAIR12_TAIR12_AT3G59850 [CAO7045104.1]
  TAIR12_TAIR12_AT2G15470 [CAO7035101.1]
  TAIR12_TAIR12_AT4G13760 [CAO7047045.1]
  TAIR12_TAIR12_AT5G48140 [CAO7055650.1]
  TAIR12_TAIR12_AT4G01890 [CAO7045826.1]
  TAIR12_TAIR12_AT3G14040 [CAO7040847.1]
  TAIR12_TAIR12_AT2G15460 [CAO7035100.1]
  TAIR12_TAIR12_AT5G39910 [CAO7054566.1]
  TAIR12_TAIR12_AT1G80170 [CAO7034046.1]
  TAIR12_TAIR12_AT1G05660 [CAO7026200.1]
  TAIR12_TAIR12_AT5G14650 (PglR) [CAO7052258.1]
  TAIR12_TAIR12_AT3G07820 [CAO7040088.1]
  TAIR12_TAIR12_AT3G07830 (Pga3) [CAO7040089.1]
  TAIR12_TAIR12_AT2G43880 [CAO7038649.1]
  TAIR12_TAIR12_AT1G23460 [CAO7028437.1]
  TAIR12_TAIR12_AT1G43100 [CAO7029930.1]
  TAIR12_TAIR12_AT2G15450 [CAO7035099.1]
  TAIR12_TAIR12_AT3G26610 (Pgx1) [CAO7042469.1]
  TAIR12_TAIR12_AT2G43870 [CAO7038648.1]
  TAIR12_TAIR12_AT4G32380 [CAO7049611.1]
  TAIR12_TAIR12_AT4G32370 [CAO7049609.1]
  TAIR12_TAIR12_AT3G07840 [CAO7040090.1]
  TAIR12_TAIR12_AT1G02790 (Pga4) [CAO7025820.1]
  TAIR12_TAIR12_AT1G80140 [CAO7034041.1]
  TAIR12_TAIR12_AT2G43890 [CAO7038650.1]
  TAIR12_TAIR12_AT3G61490 (Pgf9) [CAO7045313.1]
  TAIR12_TAIR12_AT3G57790 (Pgf8) [CAO7044852.1]
  TAIR12_TAIR12_AT5G44840 (fragment) [CAO7055222.1]
  TAIR12_TAIR12_AT1G60590 [CAO7031545.1]
  TAIR12_TAIR12_AT1G65570 (RcpG) [CAO7032193.1]
  TAIR12_TAIR12_AT4G32375 (fragment) [CAO7049610.1]
  TAIR12_TAIR12_AT4G23500 (Pgf12) [CAO7048423.1]
  TAIR12_TAIR12_AT3G16850 (Pgf5) [CAO7041202.1]
  TAIR12_TAIR12_AT2G40310 [CAO7038172.1]
  TAIR12_TAIR12_AT1G10640 [CAO7026865.1]
  TAIR12_TAIR12_AT1G48100 (Pgx3) [CAO7030193.1]
  TAIR12_TAIR12_AT3G62110 (Pgf10) [CAO7045397.1]
  TAIR12_TAIR12_AT1G78400 (Pgx2) [CAO7033811.1]
  TAIR12_TAIR12_AT3G42950 (Pgf6) [CAO7043079.1]
  TAIR12_TAIR12_AT1G43080 [CAO7029928.1]
  TAIR12_TAIR12_AT1G02460 [CAO7025786.1]
  TAIR12_TAIR12_AT3G07970 (Qrt2) [CAO7040106.1]
  TAIR12_TAIR12_AT4G33440 (Pgf14) [CAO7049756.1]
  TAIR12_TAIR12_AT1G70500 [CAO7032816.1]
  TAIR12_TAIR12_AT3G57510 (Adpg1) [CAO7044818.1]
  TAIR12_TAIR12_AT4G23820 (Pgf13) [CAO7048460.1]
GH29
  TAIR12_TAIR12_AT2G28100 (Fuc1) [CAO7036628.1]
GH31
  TAIR12_TAIR12_AT5G11720 (Aglu1) [CAO7051934.1]
  TAIR12_TAIR12_AT3G23640 (Hgl1) [CAO7042108.1]
  TAIR12_TAIR12_AT1G68560 (Xyl1) [CAO7032580.1]
  TAIR12_TAIR12_AT5G63840 (GsciialphA) [CAO7057659.1]
GH32
  TAIR12_TAIR12_AT1G55120 (Fruct5) [CAO7031064.1]
  TAIR12_TAIR12_AT2G36190 (Cwinv4) [CAO7037641.1]
  TAIR12_TAIR12_AT1G62660 (Vi1) [CAO7031828.1]
  TAIR12_TAIR12_AT3G52600 (Cwinv2) [CAO7044193.1]
  TAIR12_TAIR12_AT1G12240 (Atbetafruct4) [CAO7027081.1]
  TAIR12_TAIR12_AT5G11920 (Cwinv6) [CAO7051955.1]
  TAIR12_TAIR12_AT3G13784 (Cwinv5) [CAO7040809.1]
  TAIR12_TAIR12_AT3G13790 (Atbfruct1) [CAO7040810.1]
GH33
  TAIR12_TAIR12_AT5G57700 [CAO7056886.1]
GH35
  TAIR12_TAIR12_AT5G63810 (Bgal10) [CAO7057656.1]
  TAIR12_TAIR12_AT3G52840 (Bgal2) [CAO7044217.1]
  TAIR12_TAIR12_AT5G63800 (Mum2) [CAO7057655.1]
  TAIR12_TAIR12_AT2G04062 (fragment) [CAO7034549.1]
  TAIR12_TAIR12_AT1G72990 (Bgal17) [CAO7033114.1]
  TAIR12_TAIR12_AT4G26140 (Bgal12) [CAO7048778.1]
  TAIR12_TAIR12_AT5G20710 (Bgal7) [CAO7053020.1]
  TAIR12_TAIR12_AT1G31740 (Bgal15) [CAO7029358.1]
  TAIR12_TAIR12_AT2G32810 (Bgal9) [CAO7037218.1]
  TAIR12_TAIR12_AT1G77410 (Bgal16) [CAO7033678.1]
  TAIR12_TAIR12_AT2G04060 (fragment) [CAO7034548.1]
  TAIR12_TAIR12_AT4G35010 (Bgal11) [CAO7049960.1]
  TAIR12_TAIR12_AT4G36360 (Bgal3) [CAO7050120.1]
  TAIR12_TAIR12_AT3G13750 (Bgal1) [CAO7040803.1]
  TAIR12_TAIR12_AT2G16730 (Bgal13) [CAO7035216.1]
  TAIR12_TAIR12_AT4G38590 (Bgal14) (fragment) [CAO7050378.1]
  TAIR12_TAIR12_AT1G45130 (Bgal5) [CAO7030042.1]
  TAIR12_TAIR12_AT5G56870 (Bgal4) [CAO7056774.1]
  TAIR12_TAIR12_AT2G28470 (Bgal8) [CAO7036678.1]
GH36
  TAIR12_TAIR12_AT3G57520 (Sip2) [CAO7044819.1]
  TAIR12_TAIR12_AT5G40390 (Sip1) [CAO7054624.1]
  TAIR12_TAIR12_AT4G01970 (StS) [CAO7045841.1]
  TAIR12_TAIR12_AT5G20250 (Din10) [CAO7052965.1]
  TAIR12_TAIR12_AT1G55740 (Sip1) [CAO7031152.1]
GH37
  TAIR12_TAIR12_AT4G24040 (Tre1) [CAO7048492.1]
GH38
  TAIR12_TAIR12_AT5G66150 [CAO7057981.1]
  TAIR12_TAIR12_AT5G14950 (GmII) [CAO7052296.1]
  TAIR12_TAIR12_AT5G13980 [CAO7052170.1]
  TAIR12_TAIR12_AT3G26720 [CAO7042485.1]
GH43
  TAIR12_TAIR12_AT3G49880 (Gh43B) [CAO7043858.1]
  TAIR12_TAIR12_AT5G67540 (Gh43A) [CAO7058172.1]
GH47
  TAIR12_TAIR12_AT5G43710 (Mns4) [CAO7055060.1]
  TAIR12_TAIR12_AT1G30000 (Mns3) [CAO7029138.1]
  TAIR12_TAIR12_AT3G21160 (Mns2) [CAO7041767.1]
  TAIR12_TAIR12_AT1G51590 (Mns1) [CAO7030598.1]
  TAIR12_TAIR12_AT1G27520 (Mns5) [CAO7028854.1]
GH51
  TAIR12_TAIR12_AT5G26120 (Asd2) [CAO7053595.1]
  TAIR12_TAIR12_AT3G10740 (Asd1) [CAO7040389.1]
GH63
  TAIR12_TAIR12_AT1G24320 [CAO7028553.1]
  TAIR12_TAIR12_AT1G67490 (Gcs1) [CAO7032436.1]
GH77
  TAIR12_TAIR12_AT5G64860 (Dpe1) [CAO7057793.1]
GH79
  TAIR12_TAIR12_AT5G61250 (Gus1) (fragment) [CAO7057348.1]
  TAIR12_TAIR12_AT5G34940 (Gus3) [CAO7054009.1]
  TAIR12_TAIR12_AT5G07830 (Gus2) [CAO7051465.1]
GH81
  TAIR12_TAIR12_AT5G15870 [CAO7052410.1]
GH85
  TAIR12_TAIR12_AT3G11040 (Engase85B) (fragment) [CAO7040432.1]
  TAIR12_TAIR12_AT3G61010 (fragment) [CAO7045241.1]
  TAIR12_TAIR12_AT5G05460 (Engase85A) [CAO7051156.1]
GH89
  TAIR12_TAIR12_AT5G13690 (Cyl1) [CAO7052136.1]
GH95
  TAIR12_TAIR12_AT4G34260 (Fuc95A) [CAO7049868.1]
GH100
  TAIR12_TAIR12_AT5G22510 (Inv-E) [CAO7053142.1]
  TAIR12_TAIR12_AT1G22650 (A/n-invD) [CAO7028328.1]
  TAIR12_TAIR12_AT4G09510 (Cinv2) [CAO7046510.1]
  TAIR12_TAIR12_AT1G56560 (A/n-invA) [CAO7031263.1]
  TAIR12_TAIR12_AT1G72000 (A/n-invF) [CAO7032992.1]
  TAIR12_TAIR12_AT3G06500 (A/n-invC) [CAO7039906.1]
  TAIR12_TAIR12_AT1G35580 (Cinv1) [CAO7029761.1]
  TAIR12_TAIR12_AT4G34860 (A/n-invB) [CAO7049943.1]
  TAIR12_TAIR12_AT3G05820 (InvH) [CAO7039818.1]
GH116
  TAIR12_TAIR12_AT4G10060 (Gcd3) [CAO7046576.1]
  TAIR12_TAIR12_AT5G49900 [CAO7055894.1]
  TAIR12_TAIR12_AT3G24180 [CAO7042174.1]
  TAIR12_TAIR12_AT1G33700 (Gcd1) [CAO7029562.1]
GH123
  TAIR12_TAIR12_AT1G45150 [CAO7030044.1]
GH146
  TAIR12_TAIR12_AT5G12960 (Paf2) [CAO7052035.1]
  TAIR12_TAIR12_AT5G12950 (Paf1) [CAO7052034.1]
GH152
  TAIR12_TAIR12_AT1G75800 [CAO7033467.1]
  TAIR12_TAIR12_AT1G75030 (Tlp-3) [CAO7033373.1]
  TAIR12_TAIR12_AT5G02140 (Gctlp1) [CAO7050726.1]
  TAIR12_TAIR12_AT4G18253 [CAO7047700.1]
  TAIR12_TAIR12_AT1G19320 [CAO7027937.1]
  TAIR12_TAIR12_AT1G77700 (Ufm1) [CAO7033713.1]
  TAIR12_TAIR12_AT1G75040 (Pr5) [CAO7033374.1]
  TAIR12_TAIR12_AT2G17860 [CAO7035370.1]
  TAIR12_TAIR12_AT4G24180 (Tlp1) [CAO7048513.1]
  TAIR12_TAIR12_AT4G36010 [CAO7050089.1]
  TAIR12_TAIR12_AT1G70250 (Ltpg32) [CAO7032786.1]
  TAIR12_TAIR12_AT4G38660 [CAO7050384.1]
  TAIR12_TAIR12_AT1G75050 [CAO7033375.1]
  TAIR12_TAIR12_AT4G11650 (Osm34) [CAO7046763.1]
  TAIR12_TAIR12_AT1G20030 [CAO7028024.1]
  TAIR12_TAIR12_AT1G73620 [CAO7033201.1]
  TAIR12_TAIR12_AT5G38280 (Pr5K) [CAO7054357.1]
  TAIR12_TAIR12_AT5G40020 [CAO7054580.1]
  TAIR12_TAIR12_AT2G24810 (fragment) [CAO7036213.1]
  TAIR12_TAIR12_AT5G24620 (fragment) [CAO7053422.1]
  TAIR12_TAIR12_AT2G28790 [CAO7036718.1]
  TAIR12_TAIR12_AT4G36000 [CAO7050088.1]
  TAIR12_TAIR12_AT4G38670 [CAO7050385.1]
  TAIR12_TAIR12_AT4G18250 [CAO7047698.1]
GH152+GH152
  TAIR12_TAIR12_AT1G18250 (Atlp-1) [CAO7027799.1]
GH188
  TAIR12_TAIR12_AT4G17370 [CAO7047587.1]
GHnc
  TAIR12_TAIR12_AT4G01040 [CAO7045717.1]
  TAIR12_TAIR12_AT1G16290 [CAO7027571.1]
  TAIR12_TAIR12_AT1G26761 [CAO7028753.1]
GHnc+CBM43
  TAIR12_TAIR12_AT5G67460 [CAO7058162.1]
GT1
  TAIR12_TAIR12_AT2G16890 [CAO7035234.1]
  TAIR12_TAIR12_AT1G07240 (Ugt71c5) [CAO7026400.1]
  TAIR12_TAIR12_AT5G05880 (Ugt76c4) [CAO7051208.1]
  TAIR12_TAIR12_AT4G15500 (Ugt84a4) [CAO7047310.1]
  TAIR12_TAIR12_AT5G17030 (Ugt78d3) [CAO7052553.1]
  TAIR12_TAIR12_AT2G29710 [CAO7036823.1]
  TAIR12_TAIR12_AT3G46700 [CAO7043478.1]
  TAIR12_TAIR12_AT2G36800 (Dogt1) [CAO7037722.1]
  TAIR12_TAIR12_AT1G51210 [CAO7030551.1]
  TAIR12_TAIR12_AT1G22380 (Ugt85a3) [CAO7028299.1]
  TAIR12_TAIR12_AT3G11340 (Ugt76b1) [CAO7040469.1]
  TAIR12_TAIR12_AT1G05675 (fragment) [CAO7026202.1]
  TAIR12_TAIR12_AT4G15490 (Ugt84a3) [CAO7047309.1]
  TAIR12_TAIR12_AT2G18570 [CAO7035456.1]
  TAIR12_TAIR12_AT3G22250 [CAO7041920.1]
  TAIR12_TAIR12_AT2G31790 [CAO7037078.1]
  TAIR12_TAIR12_AT3G07020 (SgT) [CAO7039981.1]
  TAIR12_TAIR12_AT3G21790 [CAO7041856.1]
  TAIR12_TAIR12_AT3G02100 [CAO7039339.1]
  TAIR12_TAIR12_AT3G50740 (Ugt72e1) [CAO7043961.1]
  TAIR12_TAIR12_AT5G38010 [CAO7054323.1]
  TAIR12_TAIR12_AT1G05560 (Ugt75b1) [CAO7026184.1]
  TAIR12_TAIR12_AT2G36790 (Ugt73c6) [CAO7037721.1]
  TAIR12_TAIR12_AT4G01070 (Gt72b1) [CAO7045723.1]
  TAIR12_TAIR12_AT1G01420 (Ugt72b3) (fragment) [CAO7025638.1]
  TAIR12_TAIR12_AT3G16520 (Ugt88a1) [CAO7041156.1]
  TAIR12_TAIR12_AT5G03490 (Ugt89a2) [CAO7050891.1]
  TAIR12_TAIR12_AT1G22370 (Ugt85a5) [CAO7028298.1]
  TAIR12_TAIR12_AT5G53990 [CAO7056416.1]
  TAIR12_TAIR12_AT3G29630 [CAO7042855.1]
  TAIR12_TAIR12_AT5G26310 (Ugt72e3) [CAO7053619.1]
  TAIR12_TAIR12_AT3G55700 (Ugt76f1) [CAO7044591.1]
  TAIR12_TAIR12_AT4G15260 (fragment) [CAO7047278.1]
  TAIR12_TAIR12_AT4G34138 (Ugt73b1) [CAO7049844.1]
  TAIR12_TAIR12_AT1G24100 (Ugt74b1) [CAO7028518.1]
  TAIR12_TAIR12_AT1G22360 (Ugt85a2) [CAO7028297.1]
  TAIR12_TAIR12_AT1G01390 [CAO7025635.1]
  TAIR12_TAIR12_AT3G21750 (Ugt71b1) [CAO7041852.1]
  TAIR12_TAIR12_AT2G43840 (Ugt74f1) [CAO7038643.1]
  TAIR12_TAIR12_AT3G21780 (Ugt71b6) [CAO7041855.1]
  TAIR12_TAIR12_AT1G64920 [CAO7032111.1]
  TAIR12_TAIR12_AT2G36760 (Ugt73c2) [CAO7037718.1]
  TAIR12_TAIR12_AT5G65550 [CAO7057888.1]
  TAIR12_TAIR12_AT3G46660 (Ugt76e12) [CAO7043474.1]
  TAIR12_TAIR12_AT1G06000 (Ugt89c1) [CAO7026251.1]
  TAIR12_TAIR12_AT2G22590 [CAO7035950.1]
  TAIR12_TAIR12_AT1G22400 (Ugt85a1) [CAO7028300.1]
  TAIR12_TAIR12_AT4G14090 [CAO7047094.1]
  TAIR12_TAIR12_AT2G28080 (Tec3) [CAO7036623.1]
  TAIR12_TAIR12_AT2G36780 (Ugt73c3) [CAO7037720.1]
  TAIR12_TAIR12_AT3G46680 [CAO7043476.1]
  TAIR12_TAIR12_AT5G05900 [CAO7051210.1]
  TAIR12_TAIR12_AT1G30530 (Ugt78d1) [CAO7029197.1]
  TAIR12_TAIR12_AT2G31750 (Ugt74d1) [CAO7037070.1]
  TAIR12_TAIR12_AT2G29750 (Ugt71c1) [CAO7036828.1]
  TAIR12_TAIR12_AT1G73880 (Ugt89b1) [CAO7033235.1]
  TAIR12_TAIR12_AT4G27560 (Ugt79b2) [CAO7048948.1]
  TAIR12_TAIR12_AT2G30150 [CAO7036874.1]
  TAIR12_TAIR12_AT2G18560 (fragment) [CAO7035455.1]
  TAIR12_TAIR12_AT2G22930 [CAO7035994.1]
  TAIR12_TAIR12_AT1G05680 (Ugt74e2) [CAO7026203.1]
  TAIR12_TAIR12_AT5G66690 (Ugt72e2) [CAO7058065.1]
  TAIR12_TAIR12_AT3G55710 (Ugt76f2) [CAO7044592.1]
  TAIR12_TAIR12_AT3G21760 (Hyr1) [CAO7041853.1]
  TAIR12_TAIR12_AT4G15480 (Ugt84a1) [CAO7047308.1]
  TAIR12_TAIR12_AT1G10400 [CAO7026820.1]
  TAIR12_TAIR12_AT5G59590 (Ugt76e2) [CAO7057126.1]
  TAIR12_TAIR12_AT5G17040 (fragment) [CAO7052554.1]
  TAIR12_TAIR12_AT2G29740 (Ugt71c2) [CAO7036827.1]
  TAIR12_TAIR12_AT5G54060 (Uf3gT) [CAO7056424.1]
  TAIR12_TAIR12_AT4G18230 [CAO7047696.1]
  TAIR12_TAIR12_AT1G78270 (Ugt85a4) [CAO7033797.1]
  TAIR12_TAIR12_AT3G21800 (Ugt71b8) [CAO7041857.1]
  TAIR12_TAIR12_AT5G05870 (Ugt76c1) [CAO7051207.1]
  TAIR12_TAIR12_AT2G23260 (Ugt84b1) [CAO7036034.1]
  TAIR12_TAIR12_AT2G30140 (Ugt87a2) [CAO7036872.1]
  TAIR12_TAIR12_AT5G05860 (Ugt76c2) [CAO7051206.1]
  TAIR12_TAIR12_AT5G38040 [CAO7054326.1]
  TAIR12_TAIR12_AT1G07260 (Ugt71c3) [CAO7026402.1]
  TAIR12_TAIR12_AT2G29730 (Ugt71d1) [CAO7036825.1]
  TAIR12_TAIR12_AT1G64910 [CAO7032110.1]
  TAIR12_TAIR12_AT5G24750 [CAO7053438.1]
  TAIR12_TAIR12_AT4G15270 (fragment) [CAO7047279.1]
  TAIR12_TAIR12_AT5G59580 (Ugt76e1) [CAO7057125.1]
  TAIR12_TAIR12_AT2G15490 (Ugt73b4) [CAO7035103.1]
  TAIR12_TAIR12_AT5G54010 (Ugt79b6) [CAO7056418.1]
  TAIR12_TAIR12_AT4G15280 (Ugt71b5) [CAO7047281.1]
  TAIR12_TAIR12_AT1G07250 (Ugt71c4) [CAO7026401.1]
  TAIR12_TAIR12_AT1G05530 (Ugt75b2) [CAO7026179.1]
  TAIR12_TAIR12_AT1G43620 (Ugt80b1) [CAO7029947.1]
  TAIR12_TAIR12_AT5G37950 (fragment) [CAO7054316.1]
  TAIR12_TAIR12_AT4G36770 [CAO7050166.1]
  TAIR12_TAIR12_AT1G50580 [CAO7030472.1]
  TAIR12_TAIR12_AT2G36770 (Ugt73c4) [CAO7037719.1]
  TAIR12_TAIR12_AT2G15480 (Ugt73b5) [CAO7035102.1]
  TAIR12_TAIR12_AT4G16710 [CAO7047490.1]
  TAIR12_TAIR12_AT2G43820 (Ugt74f2) [CAO7038642.1]
  TAIR12_TAIR12_AT5G12890 [CAO7052025.1]
  TAIR12_TAIR12_AT5G14860 [CAO7052286.1]
  TAIR12_TAIR12_AT4G34131 (Ugt73b3) [CAO7049841.1]
  TAIR12_TAIR12_AT4G09500 (Ugt79b7) [CAO7046508.1]
  TAIR12_TAIR12_AT5G05890 (Ugt76c5) [CAO7051209.1]
  TAIR12_TAIR12_AT1G22340 (Ugt85a7) [CAO7028296.1]
  TAIR12_TAIR12_AT3G53160 (Ugt73c7) [CAO7044255.1]
  TAIR12_TAIR12_AT3G46690 [CAO7043477.1]
  TAIR12_TAIR12_AT2G26480 (Ugt76d1) [CAO7036431.1]
  TAIR12_TAIR12_AT5G17050 (Ugt78d2) [CAO7052555.1]
  TAIR12_TAIR12_AT3G53150 (Ugt73d1) [CAO7044254.1]
  TAIR12_TAIR12_AT4G34135 (Ugt73b2) [CAO7049842.1]
  TAIR12_TAIR12_AT2G36970 (Ugt86a1) [CAO7037745.1]
  TAIR12_TAIR12_AT4G15550 (IaglU) [CAO7047318.1]
  TAIR12_TAIR12_AT2G23250 (Ugt84b2) [CAO7036033.1]
  TAIR12_TAIR12_AT2G36750 (Ugt73c1) [CAO7037717.1]
  TAIR12_TAIR12_AT3G46670 (Ugt76e11) [CAO7043475.1]
  TAIR12_TAIR12_AT4G27570 (Ugt79b3) [CAO7048950.1]
  TAIR12_TAIR12_AT5G49690 (Ugt91c1) [CAO7055871.1]
  TAIR12_TAIR12_AT3G21560 (Ugt84a2) [CAO7041829.1]
  TAIR12_TAIR12_AT3G46720 [CAO7043480.1]
GT2
  TAIR12_TAIR12_AT2G35650 (Csla07) [CAO7037578.1]
  TAIR12_TAIR12_AT5G09870 (Cesa5) [CAO7051690.1]
  TAIR12_TAIR12_AT4G07960 (Cslc12) [CAO7046334.1]
  TAIR12_TAIR12_AT2G21770 (Cesa9) [CAO7035855.1]
  TAIR12_TAIR12_AT1G55850 (Csle1) [CAO7031168.1]
  TAIR12_TAIR12_AT4G24010 (Cslg1) [CAO7048483.1]
  TAIR12_TAIR12_AT4G18780 (Irx1) [CAO7047775.1]
  TAIR12_TAIR12_AT1G23480 (Csla03) [CAO7028440.1]
  TAIR12_TAIR12_AT2G25540 (Cesa10) (fragment) [CAO7036304.1]
  TAIR12_TAIR12_AT2G24630 (Atcslc08) [CAO7036187.1]
  TAIR12_TAIR12_AT4G31590 (Cslc5) [CAO7049498.1]
  TAIR12_TAIR12_AT5G03760 (Atcsla09) [CAO7050928.1]
  TAIR12_TAIR12_AT1G02730 (Csld5) [CAO7025815.1]
  TAIR12_TAIR12_AT4G16590 (Csla01) [CAO7047473.1]
  TAIR12_TAIR12_AT2G33100 (Csld1) [CAO7037254.1]
  TAIR12_TAIR12_AT4G24000 (Cslg2) [CAO7048482.1]
  TAIR12_TAIR12_AT2G39630 [CAO7038078.1]
  TAIR12_TAIR12_AT5G16910 (Csld2) [CAO7052539.1]
  TAIR12_TAIR12_AT2G32530 (Cslb03) [CAO7037183.1]
  TAIR12_TAIR12_AT2G32540 (Cslb04) [CAO7037184.1]
  TAIR12_TAIR12_AT4G39350 (Cesa2) [CAO7050473.1]
  TAIR12_TAIR12_AT5G16190 (Csla11) [CAO7052450.1]
  TAIR12_TAIR12_AT1G20575 (Dpms1) [CAO7028090.1]
  TAIR12_TAIR12_AT2G32620 (Cslb02) [CAO7037191.1]
  TAIR12_TAIR12_AT5G17420 (Irx3) [CAO7052598.1]
  TAIR12_TAIR12_AT3G07330 (Cslc6) [CAO7040021.1]
  TAIR12_TAIR12_AT5G64740 (Cesa6) [CAO7057778.1]
  TAIR12_TAIR12_AT4G32410 (Cesa1) [CAO7049614.1]
  TAIR12_TAIR12_AT3G03050 (Csld3) [CAO7039461.1]
  TAIR12_TAIR12_AT1G24070 (Csla10) [CAO7028513.1]
  TAIR12_TAIR12_AT2G32610 (Cslb01) [CAO7037190.1]
  TAIR12_TAIR12_AT3G56000 (Csla14) [CAO7044625.1]
  TAIR12_TAIR12_AT5G22740 (Csla02) [CAO7053173.1]
  TAIR12_TAIR12_AT1G32180 (Csld6) [CAO7029407.1]
  TAIR12_TAIR12_AT4G38190 (Csld4) [CAO7050328.1]
  TAIR12_TAIR12_AT4G13410 (Atcsla15) [CAO7047004.1]
  TAIR12_TAIR12_AT4G23990 (Cslg3) [CAO7048481.1]
  TAIR12_TAIR12_AT3G28180 (Cslc04) [CAO7042689.1]
  TAIR12_TAIR12_AT5G44030 (Cesa4) [CAO7055106.1]
  TAIR12_TAIR12_AT5G05170 (Cev1) [CAO7051119.1]
  TAIR12_TAIR12_AT4G15320 (Cslb06) [CAO7047285.1]
  TAIR12_TAIR12_AT4G15290 (Atcslb05) [CAO7047282.1]
GT4
  TAIR12_TAIR12_AT1G19710 [CAO7027985.1]
  TAIR12_TAIR12_AT2G40190 (Lew3) [CAO7038158.1]
  TAIR12_TAIR12_AT3G43190 (Sus4) [CAO7043095.1]
  TAIR12_TAIR12_AT3G10630 [CAO7040377.1]
  TAIR12_TAIR12_AT5G11110 (Sps2F) [CAO7051857.1]
  TAIR12_TAIR12_AT5G59070 [CAO7057065.1]
  TAIR12_TAIR12_AT3G15940 [CAO7041089.1]
  TAIR12_TAIR12_AT4G02280 (Sus3) [CAO7045883.1]
  TAIR12_TAIR12_AT4G19460 [CAO7047866.1]
  TAIR12_TAIR12_AT3G45100 (Seth2) [CAO7043304.1]
  TAIR12_TAIR12_AT5G20280 (Sps1F) [CAO7052970.1]
  TAIR12_TAIR12_AT5G49190 (Sus2) [CAO7055802.1]
  TAIR12_TAIR12_AT5G20830 (Sus1) [CAO7053029.1]
  TAIR12_TAIR12_AT4G10120 (Sps4F) [CAO7046584.1]
  TAIR12_TAIR12_AT4G00550 (Dgd2) [CAO7045642.1]
  TAIR12_TAIR12_AT1G52420 [CAO7030710.1]
  TAIR12_TAIR12_AT1G78800 [CAO7033861.1]
  TAIR12_TAIR12_AT1G75420 [CAO7033424.1]
  TAIR12_TAIR12_AT1G73160 (fragment) [CAO7033135.1]
  TAIR12_TAIR12_AT1G73370 (Sus6) [CAO7033170.1]
  TAIR12_TAIR12_AT1G04920 (Sps3F) [CAO7026099.1]
  TAIR12_TAIR12_AT5G01220 (Sqd2) [CAO7050598.1]
  TAIR12_TAIR12_AT3G11670 (Dgd1) [CAO7040509.1]
  TAIR12_TAIR12_AT5G37180 (Sus5) [CAO7054223.1]
GT5
  TAIR12_TAIR12_AT3G01180 (Ss2) [CAO7039212.1]
  TAIR12_TAIR12_AT5G24300 (Ss1) [CAO7053377.1]
  TAIR12_TAIR12_AT1G32900 (Gbss1) [CAO7029480.1]
  TAIR12_TAIR12_AT4G18240 (Ss4) [CAO7047697.1]
  TAIR12_TAIR12_AT5G65685 (Ss5) (fragment) [CAO7057910.1]